Gut microbiome atlas model msp_0459: Fatty Acid Degradation
Organism: unclassified Roseburia (metagenomic species pangenome msp_0459)
6 reactions.
The model file names no subsystems; reactions are grouped by the subsystem or pathway that their identifiers have in BiGG, VMH, KEGG or MetaCyc, so a group may be only a fragment of its pathway.

reaction | equation | compartment | EC | gene rule | PMID
Acetyl-CoA:acetyl-CoA C-acetyltransferase | CoA + Acetoacetyl-CoA => 2 Acetyl-CoA | cytosol | 2.3.1.16, 2.3.1.9 | - | -
(S)-3-Hydroxybutanoyl-CoA hydro-lyase | (S)-3-Hydroxybutyryl-CoA <=> H2O + Crotonyl-CoA | cytosol | 4.2.1.17 | - | -
Butanoyl-CoA:oxygen 2-oxidoreductase | Crotonyl-CoA + FADH2 => FAD + Butyryl-CoA | cytosol | 1.3.3.6, 1.3.99.2, 1.3.99.3, 1.3.99.- | - | -
Hexanoyl-CoA:(acceptor) 2,3-oxidoreductase | FADH2 + (2E)-Hexenoyl-CoA => FAD + Hexanoyl-CoA | cytosol | 1.3.3.6, 1.3.99.2, 1.3.99.3, 1.3.99.13, 1.3.99.- | - | -
primary_alcohol:NAD+ oxidoreductase | NADH + H+ + RCHO => NAD + 1-Alcohol | cytosol | 1.1.1.1, 1.1.1.71 | - | -
Rubredoxin:NAD+ oxidoreductase | NAD + Reduced rubredoxin <=> NADH + H+ + Oxidized rubredoxin | cytosol | 1.18.1.1, 1.18.1.4 | - | -